# Acarbose and validamycin biosynthesis - Lysobacter soli
KEGG pathway lsol00525
Organism: Lysobacter soli (Prokaryotes > Bacteria > other Gammaproteobacteria > Lysobacter)
Derived from the reference map by orthology, which does not show that the pathway is active here.
Class: Metabolism > Biosynthesis of other secondary metabolites

## Reactions
D-Glucose 1-phosphate => dTDP-glucose. dTTP + D-Glucose 1-phosphate <=> Diphosphate + dTDP-glucose (R02328, EC 2.7.7.24). Catalysed by glucose-1-phosphate thymidylyltransferase: rfbA (GOY17_14305).
dTDP-glucose => dTDP-4-oxo-6-deoxy-D-glucose. dTDP-glucose <=> dTDP-4-oxo-6-deoxy-D-glucose + H2O (R06513, EC 4.2.1.46). Catalysed by dTDP-glucose 4,6-dehydratase: rfbB (GOY17_14310).
